# Lj3g3v0290550 targets (part 1 of 5)

Organism: Lotus japonicus
Source: PlantRegMap
Method: promoter scan with the factor's binding motif, no further support

Genes with the motif in their promoter (8700):
Lj4g3v1881240, Lj0g3v0080319, Lj0g3v0061259, Lj0g3v0263719, Lj3g3v1569010, Lj1g3v2822780, Lj4g3v2788180, Lj3g3v1113030, Lj5g3v2013730, Lj0g3v0122579, Lj0g3v0258049, Lj3g3v2591380, Lj1g3v2126090, Lj6g3v2259930, Lj3g3v2172720, Lj2g3v1757360, Lj0g3v0020109, Lj6g3v2274680, Lj0g3v0104919, Lj3g3v3338510, Lj5g3v1530130, Lj0g3v0194409, Lj3g3v0290600, Lj2g3v1414850, Lj4g3v0137720,
Lj0g3v0186639, Lj0g3v0127799, Lj4g3v0643940, Lj6g3v1187550, Lj0g3v0104579, Lj3g3v0755500, Lj0g3v0022619, Lj1g3v4838370, Lj1g3v2628750.3, Lj4g3v0072340, Lj0g3v0254939, Lj5g3v1003580, Lj5g3v0626520, Lj0g3v0269219, Lj1g3v0246860, Lj0g3v0126709, Lj6g3v0925620, Lj0g3v0151849, Lj0g3v0255849, Lj0g3v0084629, Lj0g3v0161219, Lj1g3v1648840, Lj0g3v0058929, Lj1g3v3974940, Lj5g3v1427940,
Lj0g3v0156409, Lj0g3v0264009, Lj6g3v0528360, Lj6g3v1201210, Lj1g3v2052990, Lj3g3v2988250, Lj0g3v0091469, Lj0g3v0101689, Lj5g3v0404910, Lj1g3v4453630, Lj4g3v2717080, Lj4g3v0879000, Lj0g3v0130299, Lj1g3v1290350, Lj1g3v0415990, Lj3g3v3765520, Lj1g3v2994490, Lj0g3v0135249, Lj0g3v0245369, Lj4g3v2775640, Lj2g3v1155650, Lj1g3v3531580, Lj0g3v0063479, Lj0g3v0193819, Lj0g3v0190339,
Lj5g3v0921220, Lj3g3v2736220, Lj6g3v1914600, Lj0g3v0137189, Lj4g3v2298160, Lj3g3v0598490, Lj0g3v0244679, Lj0g3v0090249, Lj0g3v0083439, Lj4g3v2296010, Lj0g3v0262279, Lj1g3v4918670, Lj6g3v1333190, Lj1g3v0295740, Lj1g3v0049870, Lj6g3v1898110, Lj1g3v4830640, Lj1g3v1049420, Lj1g3v2979230, Lj0g3v0178269, Lj5g3v0483820, Lj3g3v1527630, Lj0g3v0059469, Lj1g3v4943880, Lj5g3v1415270,
Lj4g3v1719760, Lj3g3v0948840, Lj0g3v0264459, Lj6g3v1392620, Lj3g3v0509640, Lj4g3v1273950, Lj1g3v3390040, Lj2g3v1014190, Lj2g3v2828840, Lj4g3v1335330, Lj0g3v0134199, Lj0g3v0132939, Lj2g3v2314850, Lj5g3v1601830, Lj3g3v1261030, Lj4g3v0485900, Lj4g3v1107960, Lj5g3v0876040, Lj1g3v0365280, Lj5g3v1015540, Lj6g3v2116800, Lj3g3v2453400, Lj1g3v3023740, Lj0g3v0196499, Lj4g3v1120510,
Lj0g3v0149499, Lj3g3v3097580, Lj0g3v0288499, Lj0g3v0132689, Lj0g3v0129519, Lj6g3v0857970, Lj0g3v0174819, Lj2g3v1550280, Lj4g3v0387230, Lj1g3v0415030, Lj6g3v0673210, Lj0g3v0061469, Lj3g3v2742950, Lj0g3v0271679, Lj0g3v0262389, Lj1g3v0593720, Lj0g3v0125729, Lj0g3v0054449, Lj0g3v0108239, Lj2g3v0780570, Lj0g3v0097899, Lj6g3v1949720, Lj6g3v0072130, Lj4g3v3112890, Lj6g3v2043200,
Lj4g3v1316300, Lj2g3v2414940, Lj5g3v1003290, Lj1g3v1290530, Lj6g3v0898630, Lj6g3v2217020, Lj2g3v1252700, Lj4g3v0228850, Lj2g3v2748820, Lj0g3v0132039, Lj1g3v1787730, Lj3g3v2054320, Lj2g3v2088090, Lj3g3v0140660, Lj1g3v0064740, Lj0g3v0178899, Lj0g3v0085879, Lj0g3v0079049, Lj0g3v0085659, Lj4g3v1329750, Lj5g3v1774850, Lj4g3v0386160, Lj0g3v0064639, Lj2g3v3319110, Lj0g3v0139069,
Lj1g3v4579490, Lj3g3v0618210, Lj0g3v0235979, Lj5g3v1575170, Lj0g3v0261929, Lj2g3v0727350, Lj4g3v0768600, Lj1g3v0037720, Lj3g3v3755420, Lj0g3v0055939, Lj2g3v1240070, Lj3g3v0883670, Lj1g3v2627590, Lj0g3v0256869, Lj0g3v0074619, Lj3g3v2665430, Lj0g3v0187969, Lj2g3v2316290, Lj0g3v0085599, Lj5g3v1003430, Lj1g3v2315350, Lj0g3v0262209, Lj0g3v0104469, Lj1g3v2994520, Lj1g3v1079230,
Lj1g3v0764270, Lj2g3v2002550, Lj1g3v1290520, Lj6g3v0390140, Lj3g3v2577170, Lj0g3v0229679, Lj0g3v0157119, Lj2g3v2414600, Lj3g3v2390800, Lj4g3v2973670, Lj1g3v1289060, Lj5g3v1602360, Lj6g3v1211980, Lj0g3v0120549, Lj0g3v0097549, Lj1g3v3329450, Lj0g3v0219819, Lj4g3v2551470, Lj0g3v0267159, Lj1g3v1442570, Lj3g3v0718700, Lj5g3v1925220, Lj2g3v0782650, Lj5g3v1872940, Lj0g3v0225709,
Lj4g3v1153110, Lj1g3v4819930, Lj5g3v1259860, Lj6g3v1444520, Lj0g3v0286079, Lj0g3v0013979, Lj0g3v0073629, Lj2g3v2017270, Lj0g3v0277969, Lj1g3v4717360, Lj6g3v1706170, Lj1g3v3690100, Lj3g3v0275700, Lj0g3v0100789, Lj6g3v1176160, Lj2g3v2017520, Lj1g3v4752530, Lj3g3v2320550, Lj3g3v3527300, Lj4g3v1329620, Lj4g3v2604770, Lj5g3v0746920, Lj0g3v0214979, Lj1g3v3754960, Lj2g3v3373150,
Lj5g3v0405060, Lj2g3v1414980, Lj1g3v0726940, Lj0g3v0171849, Lj1g3v2142290, Lj1g3v4431060, Lj4g3v2704760, Lj2g3v0777320, Lj5g3v0255550, Lj1g3v0998750, Lj4g3v0149370, Lj3g3v0289930, Lj0g3v0170899, Lj1g3v2994510, Lj6g3v0927230, Lj1g3v1076700, Lj6g3v0859010, Lj3g3v0619280, Lj6g3v0156010, Lj3g3v2908680, Lj0g3v0003549, Lj0g3v0171239, Lj4g3v0654270, Lj1g3v4717330, Lj1g3v0872960,
Lj3g3v1075010, Lj5g3v1200190, Lj5g3v1999150, Lj0g3v0190739, Lj6g3v2274750, Lj0g3v0058119, Lj4g3v2628870, Lj3g3v1906470, Lj4g3v2468310, Lj0g3v0130459, Lj0g3v0193669, Lj1g3v4382270, Lj3g3v0258350, Lj2g3v0636630, Lj4g3v2401000, Lj1g3v2927350, Lj5g3v0528870, Lj6g3v0925910, Lj3g3v0472490, Lj0g3v0079429, Lj4g3v0962270, Lj6g3v0920040, Lj2g3v0043660, Lj0g3v0160809, Lj5g3v0407200,
Lj1g3v0982020, Lj2g3v0636260, Lj0g3v0283469, Lj1g3v0487840, Lj0g3v0181939, Lj3g3v2169480, Lj2g3v1988620, Lj0g3v0078869, Lj3g3v0381630, Lj0g3v0063259, Lj6g3v2218210, Lj0g3v0198429, Lj1g3v2372360, Lj0g3v0199529, Lj0g3v0068809, Lj3g3v1075080, Lj5g3v1605540, Lj1g3v2095690, Lj0g3v0056389, Lj4g3v0599890, Lj0g3v0268639, Lj4g3v2139190, Lj0g3v0187179, Lj0g3v0216519, Lj4g3v0686490,
Lj1g3v4763960, Lj6g3v2043290, Lj5g3v0196790, Lj5g3v1174350, Lj4g3v2990080, Lj3g3v1145900, Lj2g3v2125440, Lj4g3v0937730, Lj1g3v1289200, Lj2g3v3413420, Lj0g3v0070789, Lj1g3v3834170, Lj0g3v0114189, Lj0g3v0215099, Lj0g3v0261409, Lj1g3v2371110, Lj3g3v3235380, Lj3g3v1831930, Lj3g3v2318030, Lj1g3v2417640, Lj0g3v0273669, Lj0g3v0124149, Lj2g3v0878990, Lj6g3v0933550, Lj4g3v1217170,
Lj1g3v4288890, Lj1g3v1091210, Lj0g3v0172359, Lj0g3v0139409, Lj5g3v2110890, Lj2g3v2039960, Lj3g3v2427540, Lj1g3v0438890, Lj1g3v3078230, Lj2g3v2475540, Lj5g3v0615460, Lj1g3v2065510, Lj3g3v1294530, Lj2g3v0276780, Lj0g3v0229509, Lj0g3v0076809, Lj0g3v0089869, Lj0g3v0226249, Lj1g3v1915000, Lj5g3v1999300, Lj3g3v0428420, Lj5g3v2297790, Lj0g3v0176689, Lj1g3v4955410, Lj0g3v0018669,
Lj0g3v0156749, Lj1g3v3381310, Lj1g3v2625900, Lj6g3v1984550, Lj2g3v1988780, Lj1g3v3530540, Lj6g3v0830420, Lj5g3v2182400, Lj1g3v5034980, Lj0g3v0206009, Lj1g3v4729110, Lj1g3v2752310, Lj0g3v0131149, Lj4g3v1202070, Lj0g3v0240449, Lj3g3v2745070, Lj1g3v4830110, Lj4g3v2120630, Lj0g3v0112829, Lj4g3v1333630, Lj0g3v0132869, Lj0g3v0227479, Lj4g3v1259110, Lj4g3v2578170, Lj6g3v1093670,
Lj0g3v0252909, Lj0g3v0268089, Lj0g3v0205899, Lj0g3v0281319, Lj1g3v1316870, Lj1g3v4316410, Lj4g3v0987790, Lj0g3v0257059, Lj3g3v0002070, Lj4g3v0484320, Lj0g3v0236369, Lj0g3v0134949, Lj2g3v0635790, Lj1g3v0715610, Lj2g3v1828810, Lj5g3v0434820, Lj0g3v0061799, Lj0g3v0256509, Lj5g3v0975630, Lj0g3v0095229, Lj0g3v0174419, Lj6g3v1078370, Lj1g3v2810570, Lj4g3v0340980, Lj1g3v5060610,
Lj2g3v1828390, Lj0g3v0018159, Lj0g3v0038519, Lj2g3v1294210, Lj2g3v1339090, Lj2g3v0810980, Lj0g3v0168649, Lj1g3v3944870, Lj1g3v2394310, Lj2g3v2124670, Lj0g3v0253979, Lj5g3v1497850, Lj0g3v0077469, Lj0g3v0065939, Lj0g3v0110059, Lj2g3v3106320, Lj5g3v1601840, Lj0g3v0274099, Lj0g3v0013429, Lj2g3v1002640, Lj1g3v2392260, Lj1g3v0526530, Lj0g3v0160899, Lj2g3v0092570, Lj1g3v0129570,
Lj6g3v0815630, Lj6g3v2042950, Lj4g3v0620580, Lj5g3v0539930, Lj3g3v1036630, Lj5g3v1168400, Lj3g3v3188430, Lj0g3v0070199, Lj6g3v1880200, Lj5g3v1131780, Lj1g3v4107180, Lj0g3v0282439, Lj0g3v0109519, Lj2g3v0621090, Lj0g3v0149719, Lj6g3v1966950, Lj4g3v0450990, Lj3g3v0290510, Ljchlorog3v0000420, Lj3g3v2737430, Lj0g3v0211339, Lj1g3v0244660, Lj4g3v1646660, Lj1g3v1217910, Lj3g3v2443300,
Lj0g3v0067059, Ljchlorog3v0000350, Lj4g3v0666950, Lj3g3v3523890, Lj0g3v0245589, Lj0g3v0153469, Lj0g3v0270639, Lj2g3v3106300, Lj0g3v0271569, Lj2g3v1968330, Lj5g3v1811390, Lj1g3v2281720, Lj0g3v0033639, Lj1g3v2376920, Lj6g3v2255750, Lj0g3v0020469, Lj0g3v0103039, Lj2g3v1829920, Lj2g3v2172970, Lj0g3v0018539, Lj2g3v0136380, Lj4g3v1089350, Lj3g3v3613630, Lj4g3v1335140, Lj4g3v1474140,
Lj4g3v2578190, Lj2g3v1728830, Lj0g3v0089099, Lj0g3v0171159, Lj1g3v2633970, Lj1g3v3458480, Lj2g3v3085360, Lj2g3v0878910, Lj2g3v1378790.3, Lj0g3v0009229, Lj3g3v3348620, Lj0g3v0273599, Lj1g3v3329930, Lj0g3v0221599, Lj4g3v0445400, Lj0g3v0195369, Lj3g3v2889730, Lj0g3v0064609, Lj0g3v0084459, Lj1g3v0264330, Lj6g3v2017620, Lj0g3v0287649, Lj3g3v3678780, Lj2g3v1389310, Lj1g3v4916340,
Lj1g3v4765010, Lj3g3v3500100, Lj1g3v4515510, Lj1g3v3809450, Lj3g3v2921040, Lj1g3v2994550, Lj6g3v1104930, Lj0g3v0120319, Lj5g3v2256180, Lj0g3v0251129, Lj0g3v0062089, Lj2g3v0227080, Lj3g3v1310580, Lj0g3v0255679, Lj1g3v1841240, Lj0g3v0167739, Lj1g3v5021110, Lj3g3v0397050, Lj4g3v1880260, Lj2g3v0621210, Lj0g3v0095879, Lj0g3v0072029, Lj0g3v0023649, Lj0g3v0036219, Lj0g3v0241779,
Lj4g3v0561880, Lj3g3v3085490, Lj0g3v0145329, Lj0g3v0185409, Lj4g3v0353490, Lj1g3v0095360, Lj6g3v0647530, Lj1g3v4419790, Lj0g3v0240179, Lj6g3v0871220, Lj4g3v1879200, Lj0g3v0253779, Lj4g3v3116260, Lj0g3v0283539, Lj1g3v3384640, Lj0g3v0071809, Lj0g3v0270099, Lj0g3v0086219, Lj1g3v4081960, Lj4g3v0938840, Lj3g3v2517670, Lj4g3v2605850, Lj5g3v0091550, Lj5g3v1552110, Lj5g3v2045110,
Lj3g3v1205590, Lj0g3v0157699, Lj4g3v1153100, Lj2g3v1195310, Lj1g3v5020880, Lj0g3v0261759, Lj2g3v2017330, Lj0g3v0240719, Lj2g3v0635510, Lj0g3v0139179, Lj2g3v2277510, Lj1g3v2391210, Lj1g3v2580800, Lj4g3v2249160, Lj0g3v0159169, Lj3g3v3639020, Lj0g3v0281509, Lj0g3v0002019, Lj2g3v2099820, Lj6g3v0143880, Lj6g3v0820210, Lj0g3v0129139, Lj5g3v0642790, Lj0g3v0048649, Lj0g3v0069769,
Lj0g3v0073219, Lj0g3v0132189, Lj4g3v3115130, Lj1g3v1558950, Lj0g3v0263519, Lj6g3v1691350, Lj3g3v1378010, Lj4g3v0937720, Lj0g3v0249789, Lj1g3v4118240, Lj1g3v2114740, Lj6g3v1872560, Lj0g3v0213979, Lj5g3v0614460, Lj6g3v0215820, Lj1g3v0178870, Lj1g3v2635110, Lj5g3v1793400, Lj0g3v0078189, Lj4g3v0423050, Lj0g3v0271729, Lj4g3v0878910, Lj6g3v0777430, Lj5g3v0348740, Lj1g3v2100410,
Lj1g3v4764550, Lj0g3v0132509, Lj1g3v1650250, Lj4g3v2369420, Lj0g3v0089939, Lj2g3v3059730, Lj2g3v0948380, Lj3g3v2531180, Lj2g3v1827300, Lj1g3v4107020, Lj1g3v3329310, Lj0g3v0279589, Lj2g3v1267210, Lj1g3v0415270, Lj5g3v1873010, Lj4g3v1108190, Lj0g3v0083629, Lj1g3v4831860, Lj4g3v1880220, Lj4g3v1934500, Lj5g3v2292500, Lj1g3v0579760, Lj4g3v2882200, Lj0g3v0132499, Lj1g3v2883900,
Lj4g3v1597010, Lj1g3v4912210, Lj4g3v2079370, Lj0g3v0091129, Lj0g3v0177229, Lj6g3v1008110, Lj6g3v0671140, Lj3g3v1993780, Lj3g3v2576890, Lj3g3v1545550, Lj3g3v2108170, Lj0g3v0138429, Lj3g3v3553920, Lj6g3v1692960, Lj0g3v0176659, Lj6g3v1629760, Lj4g3v2214970, Lj5g3v0805120, Lj0g3v0074179, Lj0g3v0109119, Lj1g3v4590690, Lj4g3v3099230, Lj1g3v3716270, Lj3g3v0462130, Lj0g3v0011509,
Lj0g3v0086739, Lj2g3v1718680, Lj1g3v2807700, Lj6g3v0927430, Lj1g3v3834240, Lj1g3v1787520, Lj0g3v0150799, Lj5g3v2297800, Lj0g3v0041869, Lj5g3v2113540, Lj1g3v4226770, Lj6g3v1201180, Lj5g3v0035360, Lj4g3v0972350, Lj2g3v0286880, Lj3g3v2272420, Lj1g3v4918760, Lj1g3v3690360, Lj3g3v2063820, Lj4g3v0510290, Lj4g3v0485740, Lj1g3v3768300, Lj0g3v0117109, Lj4g3v1089310, Lj4g3v2179330,
Lj3g3v3765510, Lj1g3v0263060, Lj2g3v3260060, Lj0g3v0280159, Lj3g3v1776520, Lj0g3v0068279, Lj0g3v0147309, Lj4g3v3002360, Lj0g3v0202189, Lj2g3v3070850.3, Lj2g3v0195430, Lj6g3v1984530, Lj1g3v3716380, Lj0g3v0162499, Lj2g3v0125120, Lj0g3v0251469, Lj1g3v2742300, Lj4g3v1599280, Lj3g3v1652310, Lj2g3v1851410, Lj2g3v1989210, Lj6g3v1953890, Lj3g3v1016580, Lj0g3v0118329, Lj0g3v0231889,
Lj4g3v1881610, Lj5g3v1697040, Lj0g3v0088649, Lj2g3v2904670, Lj1g3v0806450, Lj0g3v0101569, Lj1g3v3075130, Lj5g3v2298220, Lj2g3v3339230, Lj3g3v1061180, Lj0g3v0073019, Lj0g3v0081249, Lj0g3v0007419, Lj1g3v4753080, Lj2g3v2624110, Lj0g3v0057529, Lj2g3v1437170, Lj0g3v0095589, Lj0g3v0278949, Lj6g3v1887990, Lj0g3v0171609, Lj2g3v0661420, Lj5g3v0404770, Lj0g3v0093539, Lj3g3v2838600,
Lj0g3v0216559, Lj0g3v0121929, Lj2g3v1390580, Lj0g3v0117829, Lj5g3v0659850, Lj0g3v0259199, Lj4g3v2227900, Lj0g3v0148839, Lj1g3v3441500, Lj0g3v0268159, Lj1g3v0569200, Lj1g3v1442660, Lj5g3v2045680, Lj5g3v0586580, Lj0g3v0264019, Lj0g3v0168659, Lj5g3v0508030, Lj0g3v0033319, Lj3g3v3453390, Lj2g3v0156860, Lj2g3v1277780, Lj1g3v0415010, Lj5g3v1452260, Lj1g3v3641820, Lj0g3v0262249,
Lj2g3v2124460, Lj1g3v3090470, Lj0g3v0249829, Lj0g3v0193519, Lj3g3v1101580, Ljchlorog3v0016160, Lj4g3v0679870, Lj1g3v4549030, Lj0g3v0094819, Lj5g3v2045390, Lj2g3v1848210, Lj2g3v0777270, Lj2g3v3133580, Lj3g3v2601420, Lj0g3v0006119, Lj4g3v1288500, Lj4g3v2016170, Lj0g3v0260699, Lj0g3v0255729, Lj1g3v4327770, Lj1g3v3182440, Lj0g3v0138929, Lj3g3v1061320, Lj4g3v0153880, Lj4g3v2266270,
Lj3g3v1101570, Lj0g3v0182199, Lj5g3v2057520, Lj0g3v0221339, Lj0g3v0243579, Lj0g3v0155359, Lj2g3v2878290, Lj3g3v3599490, Lj5g3v0803030, Lj0g3v0212499, Lj1g3v2596960, Lj3g3v3453440, Lj3g3v2982860, Lj5g3v0900810, Lj0g3v0158929, Lj0g3v0074309, Lj1g3v1784400, Lj3g3v3337470, Lj1g3v3580470, Lj3g3v3213260, Lj0g3v0205099, Lj4g3v2378360, Lj3g3v3337740, Lj4g3v0338400, Lj0g3v0022119,
Lj0g3v0066139, Lj1g3v0052200, Lj4g3v1199750, Lj0g3v0190409, Lj0g3v0003729, Lj4g3v2267330, Lj0g3v0171449, Lj1g3v4691610, Lj0g3v0216959, Lj6g3v0927840, Lj4g3v2294440, Lj0g3v0262229, Lj6g3v1915940, Lj0g3v0125899, Lj2g3v0343940, Lj0g3v0170629, Lj5g3v0279160, Lj0g3v0130519, Lj6g3v1214010, Lj4g3v3002560, Lj0g3v0117219, Lj6g3v0802320, Lj1g3v5021040, Lj0g3v0111499, Lj0g3v0184679,
Lj4g3v0365690, Lj0g3v0142569, Lj1g3v2140910, Lj6g3v0984810, Lj4g3v2704690, Lj3g3v1906610, Lj3g3v3430130, Lj1g3v3892240, Lj0g3v0267139, Lj3g3v1014370, Lj4g3v0095210, Lj0g3v0179839, Lj3g3v2402900, Lj0g3v0281579, Lj0g3v0071439, Lj1g3v3729210, Lj2g3v1647870, Lj5g3v0659740, Lj1g3v1572520, Lj5g3v1769410, Lj2g3v1068580, Lj6g3v1719540, Lj1g3v4103680, Lj5g3v1811410, Lj6g3v0935850,
Lj1g3v0627640, Lj5g3v2244610, Lj0g3v0251099, Lj3g3v2578280, Lj1g3v0415380, Lj6g3v0898640, Lj1g3v5020760, Lj3g3v2003920, Lj0g3v0076449, Lj2g3v0892270, Lj0g3v0114629, Lj0g3v0222389, Lj4g3v0216670, Lj0g3v0160329, Lj0g3v0277229, Lj0g3v0181549, Lj0g3v0083419, Lj1g3v3101560, Lj4g3v1536220, Lj2g3v1368200, Lj2g3v0911850, Lj2g3v2087830, Lj0g3v0120999, Lj6g3v1444510, Lj4g3v1883060,
Lj0g3v0163619, Lj0g3v0022239, Lj1g3v2471280, Lj2g3v3124220, Lj1g3v4954930, Lj0g3v0272299, Lj4g3v3113440, Lj0g3v0018749, Lj6g3v0635250, Lj0g3v0091069, Lj2g3v1378790.2, Lj6g3v1054530, Lj2g3v1438480, Lj0g3v0152849, Lj1g3v2896130, Lj6g3v1720560, Lj1g3v4251290, Lj4g3v0866430, Lj0g3v0137159, Lj3g3v2921010, Lj2g3v0743230, Lj0g3v0251449, Lj5g3v1176720, Lj0g3v0198359, Lj0g3v0253159,
Lj5g3v0470320, Lj1g3v4790640, Lj1g3v0112980, Lj5g3v2027260, Lj4g3v2541450, Lj6g3v1314080, Lj5g3v2045220, Lj0g3v0149179, Lj5g3v0614440, Lj4g3v3081710, Lj0g3v0115359, Lj4g3v1410010, Lj6g3v2275150, Lj4g3v1107490, Lj6g3v0108690, Lj1g3v3690220, Lj3g3v0951120, Lj0g3v0187079, Lj3g3v3082330, Lj2g3v1670880, Lj2g3v1350530, Lj3g3v2873580, Lj4g3v0341040, Lj0g3v0215789, Lj0g3v0146499,
Lj4g3v3113070, Lj3g3v0840540, Lj3g3v2097070, Lj3g3v0461810, Lj6g3v1078360, Lj4g3v0409540, Lj6g3v1078300, Lj0g3v0284979.4, Lj2g3v0915060, Lj0g3v0076529, Lj0g3v0243629, Lj1g3v0152350, Lj3g3v1957920, Lj6g3v2019710, Lj4g3v1212380, Lj1g3v0385590, Lj2g3v3059690, Lj5g3v0615310, Lj4g3v1881970, Lj2g3v3338910, Lj2g3v1915580, Lj4g3v1600340, Lj4g3v1411030, Lj4g3v0365600, Lj5g3v1869810,
Lj4g3v1072340, Lj0g3v0260319, Lj0g3v0037529, Lj2g3v0914430, Lj3g3v1365900, Lj0g3v0120919, Lj1g3v3404360, Lj6g3v2044610, Lj3g3v3337520, Lj0g3v0281099, Lj1g3v1720020, Lj6g3v0433970, Lj5g3v1208430, Lj0g3v0084319, Lj3g3v0461090, Lj1g3v2611510, Lj5g3v0890510, Ljmitog3v0000690, Lj1g3v4647650, Lj3g3v3475720, Lj0g3v0214199, Lj2g3v2017580, Lj0g3v0151179, Lj3g3v2910790, Lj1g3v1478280,
Lj2g3v1984820, Lj4g3v1222580, Lj1g3v1526290, Lj0g3v0105589, Lj3g3v1831870, Lj6g3v0920710, Lj2g3v2061290, Lj3g3v1527700, Lj3g3v2920930, Lj4g3v1202110, Lj0g3v0276629, Lj3g3v3386740, Lj5g3v2029720, Lj1g3v4226690, Lj0g3v0145279, Lj1g3v0129660, Lj4g3v1259050, Lj5g3v2288670, Lj4g3v2835090, Lj2g3v1129590, Lj0g3v0284429, Lj2g3v2183210, Lj3g3v1931820, Lj0g3v0047239, Lj5g3v0768300,
Lj3g3v1339060, Lj0g3v0068909, Lj0g3v0204149, Lj0g3v0009709, Lj0g3v0085279, Lj0g3v0217009, Lj5g3v1853470, Lj0g3v0187279, Lj0g3v0150509, Lj4g3v2775580, Lj5g3v2246130, Lj3g3v1101600, Lj0g3v0246399, Lj4g3v2693600, Lj4g3v3114050, Lj6g3v1513530, Lj4g3v1389200, Lj1g3v0395770, Lj0g3v0163329, Lj1g3v3944970, Lj0g3v0009359, Lj0g3v0268799, Lj2g3v1984380, Lj0g3v0285509, Lj3g3v3724410,
Lj0g3v0110379, Lj2g3v2771200, Lj1g3v2095810, Lj1g3v3976130, Lj1g3v3074080, Lj0g3v0173459, Lj4g3v1893120, Lj0g3v0244409, Lj0g3v0204059, Lj2g3v2002930, Lj5g3v1073930, Lj1g3v2063130, Lj1g3v4081820, Lj1g3v2626330, Lj2g3v3337370, Lj3g3v2318210, Lj1g3v2265090, Lj1g3v4591150, Lj2g3v0621250, Lj4g3v2693610, Lj4g3v2172730, Lj2g3v2223010, Lj1g3v3904420, Lj0g3v0002139, Lj1g3v4804100,
Lj5g3v1960160, Lj0g3v0065519, Lj5g3v1889430, Lj0g3v0090849, Lj5g3v1955100, Lj3g3v3080220, Lj4g3v1345780, Lj0g3v0208649, Lj0g3v0125829, Lj0g3v0134079, Lj0g3v0046169, Lj0g3v0067449, Lj0g3v0142169, Lj6g3v1708400, Lj4g3v1972020, Lj1g3v2661410, Lj0g3v0077819, Lj5g3v0691280, Lj0g3v0170729, Lj0g3v0200009, Lj1g3v0725770, Lj0g3v0258569, Lj1g3v1698940, Lj3g3v2213630, Lj0g3v0272749,
Lj0g3v0261129, Lj0g3v0215699, Lj3g3v2733940, Lj1g3v3023720, Lj4g3v1200900, Lj0g3v0003129, Lj5g3v0525280, Lj3g3v1048990, Lj0g3v0260369, Lj0g3v0162369, Lj0g3v0010709, Lj5g3v0615690, Lj3g3v2520010, Lj3g3v2577090, Lj0g3v0078959, Lj5g3v1697320, Lj6g3v1463950, Lj2g3v2364660, Lj0g3v0087749, Lj2g3v1669700, Lj0g3v0150149, Lj0g3v0254169, Lj0g3v0276449, Lj0g3v0103859, Lj1g3v0264320,
Lj6g3v0920840, Lj0g3v0174309, Lj2g3v1732340, Lj1g3v1378690, Lj3g3v2848720, Lj1g3v4317600, Lj2g3v2555900, Lj3g3v2693170, Lj0g3v0145299, Lj0g3v0015419, Lj2g3v1729070, Lj0g3v0044199, Lj4g3v1415270, Lj1g3v1134010, Lj6g3v2222150, Lj0g3v0201029, Lj1g3v3834120, Lj2g3v1468620, Lj5g3v2013780, Lj0g3v0284859, Lj0g3v0224359, Lj0g3v0187809, Lj1g3v4456710, Lj6g3v1880390, Lj1g3v0385360,
Lj0g3v0256389, Lj1g3v1929100, Lj4g3v2846240, Lj0g3v0134339, Lj0g3v0226809, Lj1g3v1112800, Lj0g3v0258259, Lj3g3v2309700, Lj5g3v1208280, Lj1g3v0416250, Lj4g3v2666320, Lj0g3v0195979, Lj3g3v2875730, Lj0g3v0057589, Lj0g3v0288389, Lj3g3v0821170, Lj4g3v1586970, Lj0g3v0273839, Lj4g3v0099350, Lj1g3v3330050, Lj0g3v0156669, Lj0g3v0135459, Lj0g3v0257029, Lj0g3v0194859, Lj6g3v1077150,
Lj1g3v0841690, Lj5g3v1949730, Lj6g3v2145450, Lj3g3v3406920, Lj1g3v0095160, Lj3g3v1131260, Lj0g3v0079219, Lj0g3v0056329, Lj0g3v0016729, Lj6g3v2218910, Lj0g3v0109849, Lj2g3v3102770, Lj4g3v0449990, Lj0g3v0209189, Lj1g3v4434320, Lj0g3v0201669, Lj2g3v0741920, Lj2g3v3057470, Lj3g3v2027160, Lj0g3v0064179, Lj1g3v0984190, Lj5g3v0155500, Lj0g3v0280339, Lj3g3v0429220, Lj3g3v3119730,
Lj6g3v0352750, Ljchlorog3v0010750, Lj5g3v0626850, Lj1g3v4578650, Lj1g3v4830650, Lj2g3v3337820, Lj0g3v0128319, Lj6g3v0392210, Lj2g3v0621060, Lj0g3v0077439, Lj3g3v2993450, Lj3g3v0965960, Lj3g3v2098150, Lj4g3v1330700, Lj1g3v4226680, Lj5g3v0840910, Lj1g3v4129300, Lj4g3v2179300, Lj2g3v1092890, Lj0g3v0188329, Lj6g3v2158590, Lj3g3v2785710, Lj1g3v0268780, Lj0g3v0088839, Lj5g3v1699030,
Lj2g3v1069050, Lj3g3v2718800, Lj6g3v1018240, Lj1g3v1362070, Lj3g3v2664380, Lj0g3v0082799, Lj3g3v0478070, Lj0g3v0265209, Lj4g3v1199760, Lj3g3v3189730, Lj0g3v0008449, Ljchlorog3v0013390, Lj2g3v1415000, Lj3g3v2900790, Lj1g3v2953530, Lj0g3v0248989, Lj2g3v0946310, Lj3g3v2213640, Lj5g3v0035490, Lj2g3v1468400, Lj0g3v0081689, Lj0g3v0050889, Lj1g3v2862630, Lj2g3v0571400, Lj2g3v1904510,
Lj4g3v0485460, Lj1g3v2185230, Lj0g3v0119349, Lj3g3v3553960, Lj4g3v0177530, Lj4g3v0880280, Lj3g3v1204580, Lj0g3v0254709, Lj0g3v0193419, Lj4g3v1153060, Lj1g3v4955260, Lj0g3v0107789, Lj3g3v3338200, Lj3g3v3085530, Lj1g3v0589820, Lj1g3v3075100, Lj4g3v2593480, Lj1g3v1786300, Lj0g3v0238519, Lj0g3v0285849, Lj1g3v3631720, Lj1g3v0131250, Lj0g3v0089729, Lj1g3v4433200, Lj0g3v0054379,
Lj0g3v0259509, Lj1g3v0264310, Lj0g3v0191569, Lj2g3v1068790, Lj4g3v1212300, Lj4g3v0988860, Lj0g3v0177169, Lj0g3v0110619, Lj0g3v0044189, Lj3g3v1790350, Lj2g3v2560050, Lj3g3v2863540, Lj6g3v0440050, Lj5g3v2258590, Lj5g3v0616320, Lj2g3v1068570, Lj1g3v4834120, Lj0g3v0098019, Lj1g3v0748110, Lj0g3v0277239, Lj1g3v3441440, Lj0g3v0139779, Lj0g3v0272849, Lj4g3v0972340, Lj4g3v3114130,
Lj2g3v0742080, Lj0g3v0013279, Lj0g3v0228169, Lj0g3v0255969, Lj5g3v0670070, Lj4g3v1614590, Lj5g3v0510750, Lj3g3v3032060, Lj0g3v0261629, Lj4g3v1212480, Lj1g3v1386580, Lj4g3v0451310, Lj6g3v1077980, Lj3g3v1834250, Lj1g3v4590850, Lj4g3v1089420, Lj3g3v0965840, Lj6g3v0802160, Lj5g3v1170970, Lj0g3v0040049, Lj0g3v0140869, Lj3g3v1602750, Lj1g3v3103900, Lj0g3v0048289, Lj3g3v3752020,
Lj5g3v2237570, Lj6g3v1692810, Lj0g3v0069539, Lj0g3v0047359, Lj2g3v1022300, Lj1g3v4717260, Lj0g3v0169969, Lj2g3v1014330, Lj6g3v1127440, Lj1g3v3704940, Lj3g3v0397090, Lj2g3v1729140, Lj3g3v3409070, Lj0g3v0236259, Lj2g3v2902480, Lj0g3v0116179, Lj0g3v0105609, Lj4g3v2215020, Lj0g3v0282499, Lj0g3v0286019, Lj0g3v0136599, Lj3g3v1959020, Lj5g3v1903690, Lj0g3v0119189, Lj6g3v0773860,
Lj0g3v0062729, Lj0g3v0199859, Lj3g3v2660970, Lj1g3v0579550, Lj4g3v0149470, Lj4g3v1034240, Lj2g3v2902470, Lj6g3v0938290, Lj0g3v0254999, Lj0g3v0240029, Lj3g3v0478020, Lj4g3v1880320, Lj5g3v1697330, Lj2g3v2183310, Lj0g3v0278829, Lj6g3v1692440, Lj6g3v1211820, Lj0g3v0008709, Lj0g3v0245439, Lj2g3v1728930, Lj3g3v3640070, Lj2g3v1728940, Lj0g3v0156659, Lj1g3v5034710, Lj6g3v2272140,
Lj1g3v0887590, Lj5g3v0196770, Lj4g3v1898860, Lj0g3v0227089, Lj0g3v0254689, Lj6g3v2206950, Lj4g3v2286010, Lj1g3v3542630, Lj2g3v0919440, Lj4g3v1140650, Lj3g3v2172620, Lj5g3v0035330, Lj0g3v0134499, Lj5g3v1548750, Lj4g3v2249060, Lj3g3v0824700, Lj1g3v2611500, Lj1g3v4304240, Lj4g3v1635340, Lj0g3v0035829, Lj2g3v0088990, Lj0g3v0226139, Lj4g3v2215530, Lj6g3v1629850, Lj2g3v0813140,
Lj0g3v0022139, Lj2g3v1168880, Lj5g3v0878220, Lj3g3v0290360, Lj5g3v1206700, Lj0g3v0018849, Lj3g3v2320530, Lj4g3v2641100, Lj1g3v1548800, Lj0g3v0094359, Lj2g3v1988590, Lj4g3v1389490, Lj5g3v0508040, Lj5g3v2013590, Lj5g3v1236740, Lj0g3v0187269, Lj0g3v0213039, Lj1g3v4594300, Lj1g3v3962870, Lj4g3v2882100, Lj2g3v1965110, Lj2g3v2661490, Lj4g3v0985750, Lj3g3v0515100, Lj0g3v0281669,
Lj3g3v3440310, Lj0g3v0031939, Lj4g3v0149360, Lj0g3v0101819, Lj3g3v0139590, Lj0g3v0267089, Lj4g3v1062210, Lj0g3v0221709, Lj4g3v1097290, Lj5g3v0856890, Lj0g3v0103139, Lj4g3v1947730, Lj1g3v3891920, Lj0g3v0107329, Lj0g3v0041579, Lj3g3v3375790, Lj0g3v0123589, Lj5g3v0108370, Lj3g3v3668650, Lj1g3v1698930, Lj4g3v1335310, Lj0g3v0237729, Lj0g3v0198619, Lj0g3v0104229, Lj0g3v0132699,
Lj2g3v1277770, Lj0g3v0180399, Lj1g3v0487830, Lj2g3v2748690, Lj1g3v2941910, Lj4g3v0668300, Lj1g3v5060670, Lj1g3v2095740, Lj1g3v4752590, Lj2g3v1574170, Lj5g3v2030790, Ljchlorog3v0000320, Lj3g3v3081250, Lj0g3v0080109, Lj1g3v3160050, Lj0g3v0121629, Lj0g3v0186749, Lj6g3v1088780, Lj0g3v0005279, Lj5g3v1900610, Lj1g3v1932560, Lj0g3v0143719, Lj0g3v0204549, Lj5g3v0641490, Lj6g3v2006020,
Lj1g3v4251260, Lj3g3v1407460, Lj1g3v0049860, Lj0g3v0000829, Lj4g3v0166190, Lj2g3v2002240, Lj0g3v0045099, Lj0g3v0136079, Lj0g3v0089499, Lj0g3v0129859, Lj4g3v0560870, Lj0g3v0212869, Lj0g3v0079409, Lj1g3v2114700, Lj6g3v1984600, Lj5g3v1426500, Lj2g3v1980800, Lj0g3v0011239, Lj2g3v0091550, Lj2g3v1989130, Lj0g3v0275319, Lj5g3v0988460, Lj0g3v0023089, Lj0g3v0287879, Lj6g3v2017410,
Lj0g3v0108389, Lj3g3v1517550, Lj4g3v2270890, Lj1g3v4202330, Lj3g3v0014460, Lj3g3v0002120, Lj0g3v0184749, Lj0g3v0288219, Lj3g3v1507310, Lj5g3v1951970, Lj3g3v0719970, Lj0g3v0106559, Lj0g3v0231749, Lj1g3v2570530, Lj5g3v0747100, Lj0g3v0077429, Lj1g3v1808880, Lj5g3v1117210, Lj0g3v0283479, Lj0g3v0182389, Lj0g3v0213839, Lj0g3v0223869, Lj3g3v2737580, Lj1g3v2095480, Lj2g3v0918400,
Lj1g3v2942060, Lj3g3v0821290, Lj0g3v0020929, Lj1g3v1720160, Lj5g3v1853130, Lj3g3v0338900, Lj1g3v0052610, Lj3g3v3188460, Lj0g3v0042689, Lj1g3v4528670, Lj4g3v0484460, Lj3g3v1378310, Lj2g3v1468230, Lj0g3v0241369, Lj3g3v2809250, Lj0g3v0085409, Lj0g3v0268339, Lj4g3v0120080, Lj1g3v1787770, Lj1g3v1782130, Lj2g3v1102910, Lj1g3v3116380, Lj0g3v0240879, Lj2g3v1828690, Lj5g3v1699250,
Lj5g3v1329810, Lj2g3v1277380, Lj6g3v1493510, Lj1g3v0112610, Lj1g3v0898880, Lj5g3v1062510, Lj1g3v2627580, Lj6g3v1812150, Lj4g3v3015280, Lj1g3v4997280, Lj6g3v1318610, Lj2g3v0824750, Lj4g3v1388200, Lj1g3v4885850, Lj6g3v2222090, Lj6g3v2222130, Lj0g3v0231169, Lj2g3v1079560, Lj1g3v2300710, Lj1g3v4551330, Lj6g3v1705040, Lj0g3v0198409, Lj2g3v1294200, Lj3g3v3188540, Lj6g3v1604040,
Lj2g3v0992530, Lj3g3v0459900, Lj1g3v0526520, Lj0g3v0172579, Lj3g3v0323270, Lj3g3v2664350, Lj5g3v1697300, Lj0g3v0258249, Lj0g3v0120129, Lj1g3v4435400.2, Lj0g3v0108199, Lj5g3v1988710, Lj5g3v1414150, Lj1g3v0112710, Lj1g3v0862920, Lj0g3v0238389, Lj0g3v0061689, Lj0g3v0189619, Lj5g3v1495690, Lj1g3v3384690, Lj3g3v3235440, Lj1g3v2326650, Lj3g3v2210360, Lj0g3v0147439, Lj0g3v0068169,
Lj3g3v0042030, Lj1g3v3979290, Lj2g3v2597690, Lj0g3v0223169, Lj5g3v0473530, Lj0g3v0265379, Lj1g3v1788160, Lj1g3v3329220, Lj0g3v0134269, Lj1g3v3385910, Lj0g3v0245099, Lj3g3v3736600, Lj0g3v0278579, Lj2g3v1015600, Lj5g3v1117130, Lj4g3v1335210, Lj0g3v0103449, Lj2g3v1648050, Lj5g3v0196930, Lj2g3v2612010, Lj0g3v0259359, Lj0g3v0041309, Lj0g3v0050029, Lj3g3v2719900, Lj4g3v3014310,
Lj4g3v1790230, Lj0g3v0264439, Lj0g3v0253409, Lj0g3v0198029, Lj1g3v0605020, Lj5g3v0404970, Lj4g3v1049030, Lj3g3v0139450, Lj0g3v0229889, Lj4g3v1453020, Lj6g3v0574370, Lj6g3v0327440, Lj2g3v0632110, Lj4g3v1615830, Lj5g3v1811580, Lj0g3v0141859, Lj2g3v1142930, Lj4g3v2703620, Lj4g3v1877080, Lj4g3v2139160, Lj1g3v3975770, Lj0g3v0108369, Lj1g3v1300580, Lj0g3v0200689, Lj4g3v2526020,
Lj4g3v2616110, Lj0g3v0209649, Lj4g3v0816860, Lj3g3v2040170, Lj0g3v0085729, Lj1g3v2634060, Lj5g3v2241180, Lj1g3v3834220, Lj1g3v0268770, Lj0g3v0241379, Lj0g3v0128409, Lj3g3v2995950, Lj2g3v1267230, Lj1g3v2265080, Lj0g3v0117209, Lj0g3v0061899, Lj0g3v0082099, Lj4g3v0485950, Lj0g3v0268699, Lj2g3v1985350, Lj1g3v1991530, Lj0g3v0092989, Lj6g3v1879990, Lj0g3v0126869, Lj2g3v1467610,
Lj0g3v0004489, Lj2g3v1979610, Lj0g3v0119949, Lj3g3v3463460, Lj5g3v1494580, Lj0g3v0144039, Lj0g3v0211789, Lj1g3v3390130, Lj4g3v1784870, Lj3g3v2314190, Lj4g3v1202010, Lj2g3v0636350, Lj0g3v0204759, Lj0g3v0007329, Lj6g3v0657690, Lj5g3v1698970, Lj6g3v2006280, Lj3g3v3376370, Lj0g3v0173759, Lj6g3v1515910, Lj0g3v0013689, Lj1g3v1442480, Lj4g3v0668260, Lj4g3v2139180, Lj3g3v3523880,
Lj4g3v1513710, Lj3g3v1906490, Lj4g3v3113430, Lj0g3v0211459, Lj0g3v0203529, Lj0g3v0286999, Lj1g3v0984470, Lj0g3v0113449, Lj2g3v1989250, Lj0g3v0115689, Lj2g3v1849260, Lj1g3v2053010, Lj2g3v1292170, Lj0g3v0143709, Lj2g3v3106020, Lj1g3v4727870, Lj0g3v0260569, Lj6g3v1752990, Lj0g3v0188739, Lj6g3v1089070, Lj2g3v3059740, Lj3g3v3043320, Lj3g3v3599450, Lj4g3v1598230, Lj0g3v0034649,
Lj6g3v1549190, Lj0g3v0099479, Lj2g3v1980810, Lj0g3v0244969, Lj0g3v0071319, Lj2g3v1012850, Lj0g3v0168249, Lj1g3v4764180, Lj0g3v0075689, Lj0g3v0002759, Lj0g3v0171409, Lj1g3v0264270, Lj0g3v0159409, Lj0g3v0050599, Lj2g3v2855980, Lj2g3v2002150, Lj3g3v2835390, Lj1g3v0605030, Lj0g3v0244069, Lj0g3v0060269, Lj6g3v1931440, Lj0g3v0259599, Lj2g3v2222890, Lj4g3v0422980, Lj6g3v2221950
